A KEGG organism pathway
Organism: Thermoanaerobacter brockii (Prokaryotes > Bacteria > Clostridia > Thermoanaerobacter)
The steps and any description are KEGG's general ones. This genome's genes are matched to them by orthology.

Genes:
- Thebr_R0005: tRNA-Met [K14230]
- Thebr_R0006: tRNA-Met [K14230]
- Thebr_R0015: tRNA-Met [K14230]
- Thebr_R0024: tRNA-Met [K14230]
- Thebr_1428: chaperone protein DnaK [K04043]
- Thebr_1761: chaperonin GroEL [K04077; EC 5.6.1.7]

This pathway is Integrated stress response (ISR) signaling pathway - Thermoanaerobacter brockii.
KEGG pathway tbo04156
Class: Cellular Processes > Cell growth and death
